Organism: Homo sapiens

Predicted complexes listed under this subunit:
EXOC6, EXOC4, [this subunit] [hu.MAP2]
EXOC5, EXOC8, EXOC6, [this subunit] [hu.MAP2]
EXOC5, EXOC8, EXOC6, [this subunit], EXOC6B [hu.MAP]
EXOC5, EXOC8, EXOC6, EXOC4, [this subunit], EXOC6B [hu.MAP2]
EXOC5, EXOC3, EXOC8, EXOC6, EXOC4, EXOC2, [this subunit] [Havugimana2012]
PCM1, BBS9, BBS7, BBS1, TTC8, BBS4, BBS2, [this subunit] [CFinder, Compleat]
CCDC22, GOLGA4, CCDC93, EXOC1, [this subunit], COMMD10 [Compleat, NetworkBlast]
EXOC5, EXOC3, EXOC8, EXOC6, EXOC4, EXOC2, EXOC1, [this subunit], EXOC6B [hu.MAP]
EXOC5, EXOC3, IL1R2, EXOC8, EXOC6, EXOC4, EXOC2, [this subunit], EXOC6B [hu.MAP2]
EXOC5, KRT86, EXOC3, EXOC8, EXOC6, EXOC4, EXOC2, EXOC1, [this subunit], EXOC6B [hu.MAP3]
EXOC5, EXOC3, IL1R2, PRR30, EXOC8, EXOC6, EXOC2, EXOC1, [this subunit], EXOC6B [hu.MAP3]
EXOC5, KRT86, EXOC3, IL1R2, PRR30, EXOC8, EXOC6, EXOC4, EXOC2, EXOC1, [this subunit], EXOC6B [hu.MAP3]
EXOC5, EXOC3, IL1R2, EXOC8, EXOC6, EXOC4, EXOC2, NCKAP5L, EXOC1, DIP2B, [this subunit], EXOC6B [hu.MAP2]
EXOC5, KRT86, EXOC3, IL1R2, KRT81, PRR30, EXOC8, EXOC6, EXOC4, EXOC2, NCKAP5L, EXOC1, [this subunit], EXOC6B [hu.MAP3]

Subunit: EXOC7